One subsystem of Xam_rpfCGH_CSM_DEGs_workspace (davidoctaviobotero/Xpm_metabolic_model), a genome-scale metabolic model of Xanthomonas phaseoli pv. manihotis str. CIO151: 11 reactions and 4 genes.
The model file names no subsystems; reactions are grouped by the subsystem or pathway that their identifiers have in BiGG, VMH, KEGG or MetaCyc, so a group may be only a fragment of its pathway.

1. CO2 transporter via diffusion
   CO2 [extracellular space] ⇌ CO2 [cytosol]
   Genes: unknown gene

2. Deoxyadenosine transport in via proton symport
   H+ [extracellular space] + Deoxyadenosine [extracellular space] ⇌ H+ [cytosol] + Deoxyadenosine [cytosol]
   Genes: unknown gene and 1185660.4.peg.866

3. Deoxycytidine transport in via proton symport
   H+ [extracellular space] + Deoxycytidine [extracellular space] ⇌ H+ [cytosol] + Deoxycytidine [cytosol]
   Genes: 1185660.4.peg.866

4. Deoxyguanosine transport in via proton symport
   H+ [extracellular space] + Deoxyguanosine [extracellular space] ⇌ H+ [cytosol] + Deoxyguanosine [cytosol]
   Genes: 1185660.4.peg.866

5. Deoxyuridine transport in via proton symport
   H+ [extracellular space] + Deoxyuridine [extracellular space] ⇌ H+ [cytosol] + Deoxyuridine [cytosol]
   Genes: 1185660.4.peg.866

6. H2O transport via diffusion
   H2O [cytosol] → H2O [extracellular space]
   Genes: unknown gene

7. Proton diffusion
   H+ [extracellular space] ⇌ H+ [cytosol]
   Genes: unknown gene

8. Ammonia reversible transport
   Ammonium [extracellular space] ⇌ Ammonium [cytosol]
   Genes: 1185660.4.peg.184

9. Nmntp
   H+ [extracellular space] + NMN C11H14N2O8P [extracellular space] ⇌ H+ [cytosol] + NMN C11H14N2O8P [cytosol]
   Genes: 1185660.4.peg.3442

10. O2 transport  diffusion
   O2 [extracellular space] ⇌ O2 [cytosol]
   Genes: unknown gene

11. Phosphate reversible transport via symport
   H+ [extracellular space] + Phosphate [extracellular space] ⇌ H+ [cytosol] + Phosphate [cytosol]
   Genes: 1185660.4.peg.1751

Subsystem: Transport, extracellular